CTP biosynthesis via de novo pathway in Ruminiclostridium herbifermentans

Class: Pyrimidine metabolism. Proteins placed by automatic annotation (unreviewed entries).

Sub-pathway: UDP from UMP (UMPK route)
Step 1 of 1: UMP kinase (EC 2.7.4.22). Genes: pyrH (EHE19_012580, A0A4U7JFY0)
  UMP + ATP = UDP + ADP [RHEA:24400]

Sub-pathway: CTP from UDP
Step 2 of 2: CTP synthase (glutamine hydrolyzing) (EC 6.3.4.2). Genes: pyrG (EHE19_017395, A0A4U7JG23)
  UTP + L-glutamine + ATP + H2O = CTP + L-glutamate + ADP + phosphate + 2 H(+) [RHEA:26426]
  L-glutamine + H2O = L-glutamate + NH4(+) [RHEA:15889]
  UTP + NH4(+) + ATP = CTP + ADP + phosphate + 2 H(+) [RHEA:16597]
